Organism: Physcomitrium patens
Source: MapMan bin assignment (PLAZA 5.0)

Genes assigned to this bin (5):
LOC112282144, LOC112280616, Pp3c2_24500, LOC112284572, LOC112281962

MapMan bin: Phytohormone action > jasmonic acid > biosynthesis > allene oxidase cyclase (AOC)
Identifier: 11.7.1.4
Parent bin: Phytohormone action > jasmonic acid > biosynthesis
